# Amino acid metabolism > biosynthesis > aspartate family > aspartate-derived amino acids > isoleucine > ketol-acid reductoisomerase

Organism: Magnolia biondii
Source: MapMan bin assignment (PLAZA 5.0)

Genes assigned to this bin (2):
- MBI06_g25996_MAGBIO
- MBI07_g33321_MAGBIO

Identifier: 4.1.2.2.8.4
Parent bin: Amino acid metabolism > biosynthesis > aspartate family > aspartate-derived amino acids > isoleucine
